# Phenazine biosynthesis - Mycolicibacterium grossiae
KEGG pathway mgro00405
Organism: Mycolicibacterium grossiae (Prokaryotes > Bacteria > Actinomycetota > Mycolicibacterium)
Genes are placed on KEGG's reference pathway by orthology. The organism may not use every step.
Only part of this genome's gene assignments is listed here.
Class: Metabolism > Biosynthesis of other secondary metabolites

Reactions
Chorismate => Anthranilate. Chorismate + L-Glutamine <=> Anthranilate + Pyruvate + L-Glutamate (R00986, EC 4.1.3.27). Catalysed by anthranilate synthase component I: FZ046_18875.
